AGORA2 Fusobacterium nucleatum subsp polymorphum ATCC 10953: Reactions with no subsystem
Organism: Fusobacterium nucleatum subsp polymorphum ATCC 10953
11 reactions and 4 genes.

1. ATP synthase (four protons for one ATP), periplasmatic
   ADP [cytosol] + 4 proton [periplasm] + hydrogenphosphate [cytosol] -> ATP [cytosol] + Water [cytosol] + 3 proton [cytosol]

2. Fe2 NAD oxidoreductase
   2 Fe2+ + proton + Nicotinamide adenine dinucleotide <-> 2 Fe3+ + Nicotinamide adenine dinucleotide - reduced  (cytosol)
   Genes: FNP_RS06285

3. bio1
   0.0030965 10-Formyltetrahydrofolate + 0.0030965 2-Demethylmenaquinone 8 + 0.0030965 5-Methyltetrahydrofolate + 0.0030965 acyl carrier protein + 0.025011 Peptidoglycan polymer (n subunits) + 0.0030965 Adenosylcobalamin + 0.42793 L-alanine + 0.0030965 S-Adenosyl-L-methionine + 0.2467 L-arginine + 0.20083 L-asparagine + 0.20083 L-aspartate + 40.1102 ATP + 0.0030965 calcium(2+) + 0.0030965 Chloride + 0.010648 cardiolipin (tetraoctadecanoyl, n-C18:0) + 0.010648 cardiolipin (14-methyl-hexadecanoyl, anteiso-C17) + 0.010648 cardiolipin (15-methyl-hexadecanoyl, iso-C17) + 0.0030965 Coenzyme A + 0.0030965 Co2+ + 0.025011 core oligosaccharide lipid A + 0.084104 CTP + 0.0030965 Cu2+ + 0.076147 L-cysteine + 0.023428 dATP + 0.0086212 dCTP + 0.0086212 dGTP + DNA replication + 0.02504 dTDP-L-rhamnose + 0.023428 dTTP + 0.0030965 Flavin adenine dinucleotide oxidized + 0.0030965 Fe2+ + 0.0030965 Fe3+ + 0.21909 L-glutamine + 0.21909 L-glutamate + 0.50987 Glycine + 0.0030965 Reduced glutathione + 0.13541 GTP + 35.5403 Water + 0.079264 L-histidine + 0.2418 L-isoleucine + 0.0030965 potassium + 0.02504 KDO(2)-lipid IV(A) with laurate + 0.37539 L-leucine + 0.28544 L-lysine + 0.1278 L-methionine + 0.0030965 magnesium + 0.0030965 Mn2+ + 0.0030965 Menaquinone 8 + 0.0030965 Nicotinamide adenine dinucleotide + 0.0030965 Nicotinamide adenine dinucleotide phosphate + 0.010648 phosphatidylethanolamine (dioctadecanoyl, n-C18:0) + 0.010648 Phosphatidylethanolamine (14-methyl-hexadecanoyl, anteiso-C17) + 0.010648 Phosphatidylethanolamine (15-methyl-hexadecanoyl, iso-C17) + 0.010648 Phosphatidylglycerol (dioctadecanoyl, n-C18:0) + 0.010648 Phosphatidylglycerol (14-methyl-hexadecanoyl, anteiso-C17) + 0.010648 Phosphatidylglycerol (15-methyl-hexadecanoyl, iso-C17) + 0.15452 L-phenylalanine + 0.0030965 Protoheme + 0.18435 L-proline + Protein biosynthesis + 0.0030965 Putrescine + 0.0030965 Pyridoxal 5-phosphate + 0.0030965 Ubiquinone-8 + 0.0030965 Riboflavin + RNA transcription + 0.17946 L-serine + 0.0030965 Siroheme + 0.0030965 sulfate + 0.0030965 Spermidine + 0.0030965 5,6,7,8-Tetrahydrofolate + 0.0030965 Thiamine diphosphate + 0.21107 L-threonine + 0.047202 L-tryptophan + 0.12068 L-tyrosine + 0.025011 Undecaprenyl diphosphate + 0.090832 UTP + 0.35223 L-valine + 0.0030965 Zinc -> 0.025011 Peptidoglycan polymer (n-1 subunits) + 40 ADP + 0.0030965 apoprotein + Produced biomass + 0.0030965 Cobinamide + 0.0030965 5,6-Dimethylbenzimidazole + 40 proton + 39.9969 hydrogenphosphate + 0.48462 Diphosphate  (cytosol)

4. flavin reductase (NAD), EC 1.5.1.36, 1.5.1.41
   proton + Nicotinamide adenine dinucleotide - reduced + Riboflavin -> Nicotinamide adenine dinucleotide + Reduced riboflavin  (cytosol)
   Genes: FNP_RS02235

5. NADH dehydrogenase (menaquinone-8 & 0 protons), EC 1.6.5.3
   proton + Menaquinone 8 + Nicotinamide adenine dinucleotide - reduced -> Menaquinol 8 + Nicotinamide adenine dinucleotide  (cytosol)
   Genes: FNP_RS06325

6. NADH dehydrogenase (ubiquinone-8 ), EC 1.6.5.3
   proton + Nicotinamide adenine dinucleotide - reduced + Ubiquinone-8 -> Nicotinamide adenine dinucleotide + Ubiquinol-8  (cytosol)
   Genes: FNP_RS06325

7. NADH dehydrogenase (ubiquinone-8 & 3.5 protons), periplasmatic
   4.5 proton [cytosol] + Nicotinamide adenine dinucleotide - reduced [cytosol] + Ubiquinone-8 [cytosol] -> 3.5 proton [periplasm] + Nicotinamide adenine dinucleotide [cytosol] + Ubiquinol-8 [cytosol]

8. NADH dehydrogenase (menaquinone-8 & 2 protons), periplasmatic
   3 proton [cytosol] + Menaquinone 8 [cytosol] + Nicotinamide adenine dinucleotide - reduced [cytosol] -> 2 proton [periplasm] + Menaquinol 8 [cytosol] + Nicotinamide adenine dinucleotide [cytosol]

9. NADH dehydrogenase (demethylmenaquinone-8 & 2.8 protons), periplasmatic
   2-Demethylmenaquinone 8 [cytosol] + 3.8 proton [cytosol] + Nicotinamide adenine dinucleotide - reduced [cytosol] -> 2-Demethylmenaquinol 8 [cytosol] + 2.8 proton [periplasm] + Nicotinamide adenine dinucleotide [cytosol]

10. NADH dehydrogenase (demethylmenaquinone-8 & 0 protons), EC 1.6.5.3
   2-Demethylmenaquinone 8 + proton + Nicotinamide adenine dinucleotide - reduced -> 2-Demethylmenaquinol 8 + Nicotinamide adenine dinucleotide  (cytosol)
   Genes: FNP_RS06325

11. sn-glycerol 3-phosphate:quinone oxidoreductase
   Glycerol 3-phosphate + Chinone <-> Dihydroxyacetone phosphate + Hydroquinone  (cytosol)
   Genes: AT688_RS06510 [WP_005897066.1]

Genes: FNP_RS06285, FNP_RS02235, FNP_RS06325, AT688_RS06510